Organism: Clavibacter michiganensis subsp. michiganensis. Proteins placed by automatic annotation (unreviewed entries).

Sub-pathway: UDP from UMP (UMPK route)
Step 1 of 1: UMP kinase (EC 2.7.4.22). Genes: pyrH (CMMCAS07_13255, A0A1Y3FCK1)
  UMP + ATP = UDP + ADP [RHEA:24400]

Sub-pathway: CTP from UDP
Step 2 of 2: CTP synthase (glutamine hydrolyzing) (EC 6.3.4.2). Genes: pyrG (CMMCAS07_10535, A0A251XH88)
  UTP + L-glutamine + ATP + H2O = CTP + L-glutamate + ADP + phosphate + 2 H(+) [RHEA:26426]

Pathway: CTP biosynthesis via de novo pathway (pyrimidine metabolism) in Clavibacter michiganensis subsp. michiganensis.
